(R)-pantothenate biosynthesis in Aeromonas molluscorum 848

Class: Cofactor biosynthesis. Proteins placed by automatic annotation (unreviewed entries).

Sub-pathway: (R)-pantoate from 3-methyl-2-oxobutanoate
Step 1 of 2: 3-methyl-2-oxobutanoate hydroxymethyltransferase (EC 2.1.2.11). Genes: panB (G113_07572, R1F7H7)
  (6R)-5,10-methylene-5,6,7,8-tetrahydrofolate + 3-methyl-2-oxobutanoate + H2O = 2-dehydropantoate + (6S)-5,6,7,8-tetrahydrofolate [RHEA:11824]
Step 2 of 2: 2-dehydropantoate 2-reductase (EC 1.1.1.169). Genes: G113_03039 (R1HDU9)
  (R)-pantoate + NADP(+) = 2-dehydropantoate + NADPH + H(+) [RHEA:16233]

Sub-pathway: (R)-pantothenate from (R)-pantoate and beta-alanine
Step 1 of 1: pantoate--beta-alanine ligase (AMP-forming) (EC 6.3.2.1). Genes: panC (G113_07567, R1H574)
  (R)-pantoate + beta-alanine + ATP = (R)-pantothenate + AMP + diphosphate + H(+) [RHEA:10912]
